Pantoea.stewartii_3_model (LanCong07/maize): Methionine Metabolism
Organism: Pantoea stewartii
3 reactions and 1 gene.
The model file names no subsystems; reactions are grouped by the subsystem or pathway that their identifiers have in BiGG, VMH, KEGG or MetaCyc, so a group may be only a fragment of its pathway.

reaction | equation | compartment | EC | gene rule | PMID
Cytosine 5 methyltransferase | S-Adenosyl-L-methionine + Cytosine <=> 5-Methylcytosine + S-Adenosyl-L-homocysteine + H+ | cytosol | 2.1.1.37 | bin2_SPAdes_re_assembly_contigs_fa_60 | -
Adenosylhomocysteinase | S-Adenosyl-L-homocysteine + H2O <=> Adenosine + L-Homocysteine | cytosol | 3.3.1.1 | - | -
MS_1 | L-Homocysteine + 5 Methyltetrahydropteroyltri L glutamate C25H36N8O12 <=> Tetrahydropteroyltri L glutamate C24H34N8O12 + L-Methionine | cytosol | - | - | -